Organism: Comamonas kerstersii. Proteins placed by automatic annotation (unreviewed entries).

Sub-pathway: succinate from succinyl-CoA (ligase route)
Step 1 of 1: succinate--CoA ligase (ADP-forming) (EC 6.2.1.5); succinate--CoA ligase (GDP-forming) (EC 6.2.1.4). Genes: sucD (AS359_11285, A0A0W7YTD2), sucC (AS359_11280, A0A0W7YTF6)
  succinate + ATP + CoA = succinyl-CoA + ADP + phosphate [RHEA:17661]
  GTP + succinate + CoA = succinyl-CoA + GDP + phosphate [RHEA:22120]

Sub-pathway: fumarate from succinate (eukaryal route)
Step 1 of 1: succinate dehydrogenase (EC 1.3.5.1). Genes: AS359_09490 (A0A0W7Z0W7)
  a quinone + succinate = fumarate + a quinol [RHEA:40523]

Sub-pathway: (S)-malate from fumarate
Step 1 of 1: fumarate hydratase (EC 4.2.1.2). Genes: fumC (AS359_06985, A0A0W7YWE9)
  (S)-malate = fumarate + H2O [RHEA:12460]

Sub-pathway: oxaloacetate from (S)-malate (quinone route)
Step 1 of 1: malate dehydrogenase (quinone) (EC 1.1.5.4). Genes: mqo (AS359_08950, A0A0W7Z0I4)
  (S)-malate + a quinone = a quinol + oxaloacetate [RHEA:46012]

Sub-pathway: isocitrate from oxaloacetate
Step 1 of 2: citrate synthase (unknown stereospecificity) (EC 2.3.3.16); citrate (Si)-synthase (EC 2.3.3.1). Genes: gltA (AS359_09475, A0A0W7Z0Y5)
  oxaloacetate + acetyl-CoA + H2O = citrate + CoA + H(+) [RHEA:16845]
Step 1 of 2: citrate synthase (unknown stereospecificity) (EC 2.3.3.16); citrate (Si)-synthase (EC 2.3.3.1); 2-methylcitrate synthase (EC 2.3.3.5). Genes: AS359_01600 (A0A0W7YVV2)
  oxaloacetate + acetyl-CoA + H2O = citrate + CoA + H(+) [RHEA:16845]
  propanoyl-CoA + oxaloacetate + H2O = (2S,3S)-2-methylcitrate + CoA + H(+) [RHEA:23780]
Step 2 of 2: aconitate hydratase (EC 4.2.1.3); 2-methylisocitrate dehydratase (EC 4.2.1.99). Genes: AS359_09525 (A0A0W7Z124)
  citrate = D-threo-isocitrate [RHEA:10336]
  (2S,3R)-3-hydroxybutane-1,2,3-tricarboxylate = 2-methyl-cis-aconitate + H2O [RHEA:17941]

Not placed at a step:
Other members. Genes: AS359_09495 (A0A0W7Z1I4)

Pathway: tricarboxylic acid cycle (carbohydrate metabolism) in Comamonas kerstersii.
